A KEGG organism pathway
Organism: Pandoraea sputorum (Prokaryotes > Bacteria > Betaproteobacteria > Pandoraea)
Derived from the reference map by orthology, which does not show that the pathway is active here.

[Reaction sequence 1]
(1) D-Glucose 1-phosphate => dTDP-glucose. dTTP + D-Glucose 1-phosphate <=> Diphosphate + dTDP-glucose (R02328, EC 2.7.7.24). Catalysed by glucose-1-phosphate thymidylyltransferase: NA29_23610.
(2) dTDP-glucose => dTDP-4-oxo-6-deoxy-D-glucose. dTDP-glucose <=> dTDP-4-oxo-6-deoxy-D-glucose + H2O (R06513, EC 4.2.1.46). Catalysed by dTDP-glucose 4,6-dehydratase: NA29_23615.
(3) dTDP-4-oxo-6-deoxy-D-glucose <=> dTDP-4-dehydro-beta-L-rhamnose (R06514, EC 5.1.3.13). Catalysed by dTDP-4-dehydrorhamnose 3,5-epimerase: NA29_23605.
(4) dTDP-4-dehydro-beta-L-rhamnose => dTDP-L-rhamnose. dTDP-L-rhamnose + NADP+ <=> dTDP-4-dehydro-beta-L-rhamnose + NADPH + H+ (R02777, EC 1.1.1.133). Catalysed by dTDP-4-dehydrorhamnose reductase: NA29_18135.

[Further reactions]
- D-Glucose 1-phosphate <=> D-Glucose 6-phosphate (R08639, EC 5.4.2.2). Catalysed by phosphomannomutase / phosphoglucomutase: NA29_00525.
- 1D-myo-Inositol 3-phosphate => myo-Inositol. 1D-myo-Inositol 3-phosphate + H2O <=> myo-Inositol + Orthophosphate (R01187, EC 3.1.3.25). Catalysed by myo-inositol-1(or 4)-monophosphatase: NA29_20185, NA29_16095, NA29_18830.
- D-Glucose => D-Glucose 6-phosphate. ATP + D-Glucose <=> ADP + D-Glucose 6-phosphate (R00299, EC 2.7.1.2). Catalysed by glucokinase: NA29_22435.

[Compounds on the reference map, across all species]
D-Glucose; D-Glucose 6-phosphate; D-Glucose 1-phosphate; myo-Inositol; Streptomycin; dTDP-4-dehydro-beta-L-rhamnose; 2,4,6/3,5-Pentahydroxycyclohexanone; dTDP-glucose; Streptidine 6-phosphate; Streptomycin 6-phosphate; 1-Amino-1-deoxy-scyllo-inositol; Dihydrostreptomycin 6-phosphate; 1-Amino-1-deoxy-scyllo-inositol 4-phosphate; 1-Guanidino-1-deoxy-scyllo-inositol 4-phosphate; 1D-1-Guanidino-3-amino-1,3-dideoxy-scyllo-inositol; dTDP-L-rhamnose; dTDP-L-dihydrostreptose; 1D-myo-Inositol 3-phosphate; 1-Guanidino-1-deoxy-scyllo-inositol; 1D-1-Guanidino-1-deoxy-3-dehydro-scyllo-inositol; O-(1->4)-alpha-L-Dihydrostreptosyl-streptidine 6-phosphate; NDP-N-methyl-L-glucosamine; N1-Amidinostreptamine 6-phosphate; dTDP-4-oxo-6-deoxy-D-glucose

Name of this pathway: Streptomycin biosynthesis - Pandoraea sputorum
KEGG pathway pspu00521
Class: Metabolism > Biosynthesis of other secondary metabolites

Streptomycin is an aminocyclitol-aminoglycoside antibiotic produced by Streptomyces griseus. Streptomycin consists of aminocyclitol (streptidine), 6-deoxyhexose (streptose), and N-methyl-L-glucosamine moieties, which are formed by independent biosynthetic pathways. All of the moieties are derived from D-glucose. The streptidine moiety is synthesized via myo-inositol, which is then oxidized at C-1 and transaminated to give scyllo-inosamine. After phosphorylation, the compound is transamidinated by arginine. The same procedure is repeated at the C-3 position. The streptose moiety is made from D-glucose via a dTDP-glucose pathway. The exact biosynthetic route for the N-methyl-L-glucosamine moiety is unknown, though the biosynthetic gene cluster have been proposed.

[Modules complete in this genome]
- dTDP-L-Rha biosynthesis, Glc-1P => dTDP-L-Rha (M00793)

[Related pathways]
- Polyketide sugar unit biosynthesis
